L-tryptophan biosynthesis in Rhodoferax aquaticus

Class: Amino-acid biosynthesis. Proteins placed by automatic annotation (unreviewed entries).

Sub-pathway: L-tryptophan from chorismate
Step 2 of 5: anthranilate phosphoribosyltransferase (EC 2.4.2.18). Genes: trpD (EXZ61_19985, A0A515EUB9)
  N-(5-phospho-beta-D-ribosyl)anthranilate + diphosphate = 5-phospho-alpha-D-ribose 1-diphosphate + anthranilate [RHEA:11768]
Step 3 of 5: phosphoribosylanthranilate isomerase (EC 5.3.1.24). Genes: trpF (EXZ61_15160, A0A515ERX4)
  N-(5-phospho-beta-D-ribosyl)anthranilate = 1-(2-carboxyphenylamino)-1-deoxy-D-ribulose 5-phosphate [RHEA:21540]
Step 4 of 5: indole-3-glycerol-phosphate synthase (EC 4.1.1.48). Genes: trpC (EXZ61_19980, A0A515EU99)
  1-(2-carboxyphenylamino)-1-deoxy-D-ribulose 5-phosphate + H(+) = (1S,2R)-1-C-(indol-3-yl)glycerol 3-phosphate + CO2 + H2O [RHEA:23476]
Step 5 of 5: tryptophan synthase (EC 4.2.1.20). Genes: trpB (EXZ61_15165, A0A515ERV4), trpA (EXZ61_15170, A0A515ERW1)
  (1S,2R)-1-C-(indol-3-yl)glycerol 3-phosphate + L-serine = D-glyceraldehyde 3-phosphate + L-tryptophan + H2O [RHEA:10532]
